A KEGG organism pathway
Organism: Argopecten irradians (bay scallop) (Eukaryotes > Animals > other Protostomes > Mollusks)
Genes are placed on KEGG's reference pathway by orthology. The organism may not use every step.

[Genes]
* 138318907: transcription initiation factor IIA subunit 1-like isoform X1 [K03122]
* 138306788: transcription initiation factor IIA subunit 2-like [K03123]
* 138320542: transcription initiation factor IIB-like [K03124]
* 138318400: TATA-box-binding protein-like [K03120]
* 138325140: TATA box-binding protein-like 1 [K03120]
* 138326868: transcription initiation factor TFIID subunit 1-like [K03125; EC 2.3.1.48, 2.7.11.1]
* 138326504: transcription initiation factor TFIID subunit 2-like [K03128]
* 138328265: transcription initiation factor TFIID subunit 7-like [K03132]
* 138329315: transcription initiation factor TFIID subunit 8-like [K14649]
* 138310223: transcription initiation factor TFIID subunit 5-like isoform X1 [K03130]
* 138330373: TAF5-like RNA polymerase II p300/CBP-associated factor-associated factor 65 kDa subunit 5L [K03130]
* 138315692: transcription initiation factor TFIID subunit 4-like [K03129]
* 138329647: transcription initiation factor TFIID subunit 12-like [K03126]
* 138307197: transcription initiation factor TFIID subunit 6-like [K03131]
* 138318289: TAF6-like RNA polymerase II p300/CBP-associated factor-associated factor 65 kDa subunit 6L [K03131]
* 138307323: transcription initiation factor TFIID subunit 9B-like isoform X1 [K14535]
* 138330316: transcription initiation factor TFIID subunit 11-like [K03135]
* 138336823: transcription initiation factor TFIID subunit 13-like [K03127]
* 138313867: general transcription factor IIE subunit 1-like isoform X1 [K03136]
* 138325942: LOW QUALITY PROTEIN: general transcription factor IIE subunit 1-like [K03136]
* 138325697: general transcription factor IIE subunit 2-like [K03137]
* 138325519: general transcription factor IIF subunit 1-like [K03138]
* 138308244: general transcription factor IIF subunit 2-like [K03139; EC 5.6.2.-]
* 138329502: general transcription factor IIH subunit 1-like [K03141]
* 138322269: general transcription factor IIH subunit 2-like isoform X1 [K03142]
* 138332291: general transcription factor IIH subunit 3-like [K03143]
* 138321961: general transcription factor IIH subunit 4-like isoform X1 [K03144]
* 138314728: general transcription and DNA repair factor IIH helicase/translocase subunit XPB-like [K10843; EC 5.6.2.4]
* 138318847: general transcription and DNA repair factor IIH helicase subunit XPD-like [K10844; EC 5.6.2.3]
* 138332570: cyclin-dependent kinase 7-like [K02202; EC 2.7.11.22, 2.7.11.23]
* 138318404: CDK-activating kinase assembly factor MAT1-like [K10842]
* 138305841: cyclin-H-like [K06634]

The pathway described above: Basal transcription factors - Argopecten irradians (bay scallop)
KEGG pathway airr03022
Class: Genetic Information Processing > Transcription
